Organism: Solanum lycopersicum
Source: MapMan bin assignment (MapMan store resource 539)

Genes assigned to this bin (1):
- Solyc04g012170

MapMan bin: Protein modification > phosphorylation > protein kinase (VPS15)
Identifier: 18.4.18
Parent bin: Protein modification > phosphorylation
